# Chromatin organisation > chromatin structure > structure modulation

Organism: Marchantia polymorpha
Source: MapMan bin assignment (PLAZA 5.0)

Chromatin organisation > chromatin structure > structure modulation > regulatory factor (DEK) (1):
Mapoly0067s0068

Identifier: 12.1.4
Parent bin: Chromatin organisation > chromatin structure
Child terms with annotated genes: Chromatin organisation > chromatin structure > structure modulation > regulatory factor (DEK) (1)
